Organism: Candidatus Providencia siddallii. Proteins placed by automatic annotation (unreviewed entries).

Sub-pathway: AMP from IMP
Step 1 of 2: adenylosuccinate synthase (EC 6.3.4.4). Genes: purA (SOFFGTOCOR_0209, A0A0M6W8H4)
  IMP + L-aspartate + GTP = N(6)-(1,2-dicarboxyethyl)-AMP + GDP + phosphate + 2 H(+) [RHEA:15753]
Step 2 of 2: adenylosuccinate lyase (EC 4.3.2.2). Genes: purB (SOFFGTOCOR_0077, A0A0M6W6R9)
  N(6)-(1,2-dicarboxyethyl)-AMP = fumarate + AMP [RHEA:16853]
  (2S)-2-[5-amino-1-(5-phospho-beta-D-ribosyl)imidazole-4-carboxamido]succinate = 5-amino-1-(5-phospho-beta-D-ribosyl)imidazole-4-carboxamide + fumarate [RHEA:23920]

Pathway: AMP biosynthesis via de novo pathway (purine metabolism) in Candidatus Providencia siddallii.
